Organism: Zea mays CML69
Source: MaizeGDB_E2P2_CML69 E2P2 pathway table (computationally predicted pathway/genome database)

Reaction steps:
1. L-glutamate + H+ => 4-aminobutanoate + CO2 (EC 4.1.1.15)
   enzyme: glutamate decarboxylase, encoded by Zm00020ab038210, Zm00020ab056060, Zm00020ab082450, Zm00020ab082550, Zm00020ab404850
2. 4-aminobutanoate + 2-oxoglutarate => succinate semialdehyde + L-glutamate (EC 2.6.1.19)
   enzyme: 4-aminobutyrate--2-oxoglutarate transaminase, encoded by Zm00020ab029590, Zm00020ab071500, Zm00020ab131360, Zm00020ab173090, Zm00020ab195460, Zm00020ab438010
3. H+ + NADPH + succinate semialdehyde => NADP+ + 4-hydroxybutanoate (EC 1.1.1)
   no enzyme is linked to this step in the database
4. 4-aminobutanoate + pyruvate => succinate semialdehyde + L-alanine (EC 2.6.1.96)
   enzyme: 4-aminobutyrate--pyruvate transaminase, encoded by Zm00020ab029590, Zm00020ab071500, Zm00020ab131360, Zm00020ab173090, Zm00020ab195460, Zm00020ab438010
   follows step 1
5. succinate semialdehyde + H2O + NAD+ => succinate + NADH + 2 H+ (EC 1.2.1.24)
   enzyme: succinate-semialdehyde dehydrogenase (NAD(+)), encoded by Zm00020ab184420, Zm00020ab209990, Zm00020ab236280
   follows step 2

Genes (14): Zm00020ab038210, Zm00020ab056060, Zm00020ab082450, Zm00020ab082550, Zm00020ab404850, Zm00020ab029590, Zm00020ab071500, Zm00020ab131360, Zm00020ab173090, Zm00020ab195460, Zm00020ab438010, Zm00020ab184420, Zm00020ab209990, Zm00020ab236280

This is the pathway L-glutamate degradation IV

Identifier: PWY-4321
Synonyms: GABA shunt; 4-aminobutyrate shunt; γ-aminobutyrate shunt
Pathway class: L-glutamate Degradation
Evidence in the reference record: computational

Summary (from the reference record of this pathway):
4-aminobutanoate (GABA) is the major inhibitory neurotransmitter in the mammalian brain. Recent findings suggest that GABA has a role as a signal molecule in plants as well [PMID 15003233]. In both animals and plants GABA is produced by the cytosolic enzyme glutamate decarboxylase. GABA is degraded to succinate by the enzymes γ-aminobutyrate transaminase and NAD-dependent succinate semialdehyde dehydrogenase. The transamination of (GABA) with 2-oxoglutarate to form succinate semialdehyde was first discovered in mammalian brain [PMID 13044808]. The action of these three enzymes combined defines a short pathway known as the GABA shunt, since it channels glutamate into the the TCA cycle I (prokaryotic) bypassing two steps of that cycle. This eukaryotic pathway starts at the cytosol, where GABA is formed from glutamate. GABA then enters the mytochondrion, where the other two enzymes operate [PMID 15003233]. An alternative route of converting succinic semialdehyde is via the cytosolic enzyme γ-hydroxybutyrate dehydrogenase. The role of the alternative product 4-hydroxybutyrate in plants is unclear. While mammals only have 2-oxoglutarate-dependent GABA-transaminase (see GABA shunt), both 2-oxoglutarate-dependent and pyruvate-dependent GABA-transaminase activities have been detected in crude plant extracts. The physiological roles and significance of this pathway include: 1) Assimilates carbons from glutamate to succinate which then enters the TCA cycle and thus functions as part of the mechanism plants use to maintain the carbon-nitrogen balance; 2) Protects plants from oxidative stress by providing the mitochondrial respiratory chain with NADH and succinate, generated in the succinic semialdehyde dehydrogenase reaction; 3) Glutamate decarboxylase (GAD) is activated by acidic pH, and that the reaction catalyzed by GAD removes protons suggesting the pathway may also regulate the cytosolic pH balance; 4) The intermediate metabolite γ-aminobutyrate (GABA) is speculated to function as a nitrogen storage form, a deterrent of plant pathogen, an osmo-regulator, and a plant signal molecule involved in pollen tube growth. For a comprehensive review see [PMID 15003233].
